DTDP-L-rhamnose biosynthesis in Pontimicrobium aquaticum

Class: Carbohydrate biosynthesis. Proteins placed by automatic annotation (unreviewed entries).

Member: dTDP-4-dehydrorhamnose 3,5-epimerase (EC 5.1.3.13). Genes: rfbC (E5167_10725, A0A4U0ESP7)
  dTDP-4-dehydro-6-deoxy-alpha-D-glucose = dTDP-4-dehydro-beta-L-rhamnose [RHEA:16969]
Member: dTDP-4-dehydrorhamnose reductase (EC 1.1.1.133). Genes: E5167_11190 (A0A4U0EU23), rfbD (E5167_10720, A0A4U0EWL0)
  dTDP-beta-L-rhamnose + NADP(+) = dTDP-4-dehydro-beta-L-rhamnose + NADPH + H(+) [RHEA:21796]
